Erythritol degradation in Methylobacterium tarhaniae

Class: Carbohydrate metabolism. Proteins placed by automatic annotation (unreviewed entries).

Member: L-erythrulose-1-phosphate isomerase (EC 5.3.1.33). Genes: tpiA (VQ03_22265, A0A0J6SP99)
  L-erythrulose 1-phosphate = D-erythrulose 4-phosphate [RHEA:49588]
